Organism: Rubrivivax rivuli. Proteins placed by automatic annotation (unreviewed entries).

Sub-pathway: glycolate from 2-phosphoglycolate
Step 1 of 1: phosphoglycolate phosphatase (EC 3.1.3.18). Genes: gph (EOE66_04135, A0A437RSL8)
  2-phosphoglycolate + H2O = glycolate + phosphate [RHEA:14369]

Pathway: glycolate biosynthesis (organic acid metabolism) in Rubrivivax rivuli.
